One subsystem of Path2Models BMID000000141588, a genome-scale metabolic model of Meyerozyma guilliermondii (strain ATCC 6260 / CBS 566 / DSM 6381 / JCM 1539 / NBRC 10279 / NRRL Y-324): 15 reactions and 11 genes.
The model assigns no subsystems; reactions are grouped by the KEGG pathway of their KEGG reaction, so a group may be only a fragment of its pathway. Arrows are two-way because the pipeline did not curate directions.

reaction | equation | compartment | EC | gene rule | PMID
Acetyl-CoA:acetyl-CoA C-acetyltransferase | CoA + acetoacetyl-CoA(4-) ⇌ 2 acetyl-CoA(4-) | intracellular | 2.3.1.16, 2.3.1.9 | ERG10 | -
3-Oxopropanoate:NAD+ oxidoreductase (decarboxylating, CoA-acetylating) | CoA + 3-oxopropanoate + NAD(+) ⇌ NADH(2-) + CO(2) + acetyl-CoA(4-) | intracellular | 1.2.1.-, 1.2.1.18, 1.2.1.27 | ALD6 | -
3-Oxopropanoate:NADP+ oxidoreductase (decarboxylating, CoA-acetylating) | CO(2) + acetyl-CoA(4-) + NADPH ⇌ CoA + 3-oxopropanoate + NADP(+) | intracellular | 1.2.1.-, 1.2.1.18 | ALD6 | -
beta-alanine:2-oxoglutarate aminotransferase | 3-oxopropanoate + L-glutamate ⇌ beta-alanine zwitterion + 2-oxoglutarate | intracellular | 2.6.1.19, 2.6.1.55 | UGA11 or UGA1 | -
L-Alanine:3-oxopropanoate aminotransferase | 3-oxopropanoate + L-alanine zwitterion ⇌ beta-alanine zwitterion + pyruvate | intracellular | 2.6.1.18 | UGA11 or UGA1 | -
3-oxopropanoate:NADP+ oxidoreductase (CoA-malonylating) | H(+) + malonyl-CoA(5-) + NADPH ⇌ CoA + 3-oxopropanoate + NADP(+) | intracellular | 1.2.1.-, 1.2.1.18, 1.2.1.75 | ALD6 | -
Acetyl-CoA:carbon-dioxide ligase (ADP-forming) | H(+) + malonyl-CoA(5-) + ADP + phosphate ⇌ acetyl-CoA(4-) + ATP + bicarbonate | intracellular | 6.4.1.2 | ACC1 | -
(S)-Methylmalonate semialdehyde:NAD+ oxidoreductase (CoA-propanoylating) | CoA + NAD(+) + (S)-methylmalonate semialdehyde ⇌ NADH(2-) + CO(2) + propionyl-CoA(4-) | intracellular | 1.2.1.27 | ALD6 | -
3-Oxopropanoate:NAD+ oxidoreductase (decarboxylating, CoA-acetylating) | H(+) + NADH(2-) + (R)-methylmalonyl-CoA(5-) ⇌ CoA + NAD(+) + (S)-methylmalonate semialdehyde | intracellular | 1.2.1.18 | ALD6 | -
Propionyladenylate:CoA propionyltransferase | H(+) + AMP + propionyl-CoA(4-) ⇌ CoA + propanoyl-AMP(1-) | intracellular | 6.2.1.1, 6.2.1.17 | ACS2 or ACS1 | -
ATP:propanoate adenylyltransferase | H(+) + ATP + propionate ⇌ diphosphate(3-) + propanoyl-AMP(1-) | intracellular | 2.8.3.1, 6.2.1.1, 6.2.1.17 | ACS2 or ACS1 | -
Propanoyl-CoA:(acceptor) 2,3-oxidoreductase | Electron-transferring flavoprotein + propionyl-CoA(4-) ⇌ a reduced electron-transfer flavoprotein + acryloyl-CoA(4-) | intracellular | 1.3.8.7, 1.3.99.3 | PGUG_00776 | -
R03158 | H(+) + CoA + 3-hydroxypropanoate ⇌ 3-hydroxypropanoyl-CoA(4-) + H2O | intracellular | 3.1.2.4 | EHD3 | -
Succinate:CoA ligase (ADP-forming) | ADP + phosphate + succinyl-CoA(5-) ⇌ CoA + succinate(2-) + ATP | intracellular | 6.2.1.4, 6.2.1.5 | LSC1 or LSC2 | -
Succinate:CoA ligase (GDP-forming) | H(+) + CoA + succinate(2-) + GTP ⇌ GDP(2-) + phosphate + succinyl-CoA(5-) | intracellular | 6.2.1.4 | LSC1 or LSC2 | -

Genes: LSC1, LSC2, ERG10, ALD6, EHD3, UGA11, UGA1, ACC1, ACS2, ACS1, PGUG_00776

Subsystem: Propanoate metabolism